Threonine biosynthesis in Cylindrospermum stagnale PCC 7417

Genome GCF_000317535.1 (Cyanobacteriota); 2 of 3 orthologous groups present.

- ThrB, Homoserine kinase (COG0083; EC 2.7.1.39): CYLST_RS14705 (WP_015208514.1, 307 aa)
  L-homoserine + ATP = O-phospho-L-homoserine + ADP + H(+)
- ThrC, Threonine synthase (COG0498; EC 4.2.3.1): CYLST_RS02645 (WP_015206155.1, 363 aa), CYLST_RS05990 (WP_015206808.1, 434 aa)
  O-phospho-L-homoserine + H2O = L-threonine + phosphate
Not found in this genome: SrkA (COG2334)
